Clusters of the STRING functional association network
Organism: Lactuca sativa
Each line gives the genes, then the name.

LSAT_8X80661, PFK-2, LSAT_4X154001, LSAT_6X109880, LSAT_9X19140, LSAT_9X52921 -> Fructose metabolic process, and Diacylglycerol kinase catalytic domain
LSAT_9X59600, LSAT_4X37361, LSAT_3X3061, LSAT_2X128981, LSAT_2X130100, LSAT_1X77921 -> Beta-fructofuranosidase, N-terminal domain, and Ribokinase/fructokinase
LSAT_8X66460, LSAT_7X2761, LSAT_0X11160, LSAT_5X145061, LSAT_2X11861, LSAT_5X134201, LSAT_2X64381, LSAT_4X177060, LSAT_6X26160, LSAT_2X130560, LSAT_2X130521, LSAT_2X121140, LSAT_1X36821, LSAT_6X69001 -> Mixed, incl. Hexokinase, and Formation of xylulose-5-phosphate
LSAT_5X134201, LSAT_6X26160, LSAT_2X130560, LSAT_2X130521, LSAT_1X36821, LSAT_6X69001 -> Hexokinase, binding site, and Hexitol metabolic process
LSAT_0X11160, LSAT_5X145061, LSAT_2X11861, LSAT_2X64381, LSAT_4X177060 -> Aldose 1-epimerase, and Glycosyl hydrolases family 2
LSAT_4X109181, LSAT_4X109301, LSAT_7X43660, LSAT_7X43640, LSAT_5X146100, LSAT_0X43961, LSAT_4X261, LSAT_6X73360, LSAT_6X72980, LSAT_0X46640, LSAT_8X33281, LSAT_3X120760, LSAT_6X17740, LSAT_0X46700, LSAT_8X150721, LSAT_3X28800, LSAT_9X21740, LSAT_4X165321, LSAT_4X39140, LSAT_2X86060, LSAT_5X166101, LSAT_6X11721, LSAT_1X14260, LSAT_0X46180, LSAT_4X27661, LSAT_8X45981, LSAT_7X5841, LSAT_3X54301, LSAT_5X21561, LSAT_5X21501, LSAT_8X43001, LSAT_5X128080, LSAT_0X38501, LSAT_0X8880, LSAT_3X16260, LSAT_1X130040, LSAT_3X43860, LSAT_8X34821, LSAT_8X4640, LSAT_8X74380, LSAT_7X97100, LSAT_5X31200, LSAT_0X47540, LSAT_7X100340 -> Pentose phosphate pathway
LSAT_4X109181, LSAT_7X43660, LSAT_7X43640, LSAT_5X146100, LSAT_0X43961, LSAT_4X261, LSAT_6X73360, LSAT_6X72980, LSAT_3X120760, LSAT_6X17740, LSAT_0X46700, LSAT_3X28800, LSAT_4X165321, LSAT_4X39140, LSAT_2X86060, LSAT_6X11721, LSAT_1X14260, LSAT_8X45981, LSAT_7X5841, LSAT_3X54301, LSAT_5X21561, LSAT_5X21501, LSAT_8X43001, LSAT_5X128080, LSAT_0X8880, LSAT_3X16260, LSAT_1X130040, LSAT_3X43860, LSAT_8X34821, LSAT_8X4640, LSAT_8X74380, LSAT_7X97100, LSAT_5X31200, LSAT_0X47540, LSAT_7X100340 -> Pentose-phosphate shunt, and Ribose-phosphate pyrophosphokinase, bacterial-type
LSAT_4X109181, LSAT_7X43660, LSAT_7X43640, LSAT_5X146100, LSAT_0X43961, LSAT_4X261, LSAT_6X72980, LSAT_3X120760, LSAT_0X46700, LSAT_3X28800, LSAT_4X165321, LSAT_8X45981, LSAT_5X21501, LSAT_5X128080, LSAT_0X8880, LSAT_8X4640, LSAT_8X74380, LSAT_7X97100, LSAT_0X47540 -> Pentose-phosphate shunt, and Gluconokinase activity
LSAT_7X43660, LSAT_7X43640, LSAT_5X146100, LSAT_0X43961, LSAT_4X261, LSAT_3X120760, LSAT_0X46700, LSAT_8X45981, LSAT_5X21501, LSAT_8X4640, LSAT_8X74380, LSAT_7X97100, LSAT_0X47540 -> Pentose-phosphate shunt, oxidative branch, and Gluconokinase activity
LSAT_7X43660, LSAT_0X43961, LSAT_4X261, LSAT_8X45981, LSAT_7X97100, LSAT_0X47540 -> Pentose-phosphate shunt, oxidative branch
LSAT_6X73360, LSAT_6X17740, LSAT_4X39140, LSAT_2X86060, LSAT_6X11721, LSAT_1X14260, LSAT_7X5841, LSAT_3X54301, LSAT_5X21561, LSAT_8X43001, LSAT_3X16260, LSAT_1X130040, LSAT_3X43860, LSAT_8X34821, LSAT_5X31200, LSAT_7X100340 -> Pentose-phosphate shunt, non-oxidative branch, and Ribose-phosphate pyrophosphokinase, bacterial-type
LSAT_6X73360, LSAT_6X17740, LSAT_2X86060, LSAT_6X11721, LSAT_1X14260, LSAT_7X5841, LSAT_3X54301, LSAT_5X21561, LSAT_1X130040, LSAT_3X43860, LSAT_8X34821 -> Pentose-phosphate shunt, non-oxidative branch, and Phosphoribulokinase
LSAT_2X86060, LSAT_6X11721, LSAT_1X14260, LSAT_7X5841, LSAT_3X54301, LSAT_1X130040 -> Pentose shunt, and Ribulose-phosphate 3-epimerase
LSAT_4X39140, LSAT_8X43001, LSAT_3X16260, LSAT_5X31200, LSAT_7X100340 -> Ribose-phosphate pyrophosphokinase, bacterial-type, and Pentose catabolic process
LSAT_5X161741, LSAT_8X83841, LSAT_8X4841, LSAT_5X158561, LSAT_5X158540, LSAT_0X9821 -> NAC A/B domain superfamily
LSAT_0X46640, LSAT_8X33281, LSAT_8X150721, LSAT_4X27661, LSAT_0X38501 -> Ribose-phosphate pyrophosphokinase
LSAT_8X162440, LSAT_8X92300, LSAT_6X100460, LSAT_8X164740, LSAT_8X58500, LSAT_4X46541, LSAT_3X36280, LSAT_3X17620, LSAT_4X184781, LSAT_9X32740, LSAT_3X28540, LSAT_3X30161, LSAT_9X10741, LSAT_6X1580, LSAT_1X87220, LSAT_5X95321, LSAT_4X23921, LSAT_3X24101, LSAT_1X11160, LSAT_3X70920, LSAT_6X116360, LSAT_4X147020, LSAT_8X56801, LSAT_4X163861, LSAT_9X93860, LSAT_9X93360, LSAT_9X78860, LSAT_1X41060, LSAT_4X5241, LSAT_0X30740, LSAT_5X28440, LSAT_7X7501, LSAT_4X59260, LSAT_3X139140, LSAT_2X75441, LSAT_4X150721, LSAT_8X141361, LSAT_8X104680, LSAT_7X32901, LSAT_9X5500, LSAT_4X59061 -> Tricarboxylic acid cycle, and ATP citrate synthase activity
LSAT_8X162440, LSAT_8X92300, LSAT_6X100460, LSAT_8X58500, LSAT_4X46541, LSAT_3X36280, LSAT_3X17620, LSAT_4X184781, LSAT_9X32740, LSAT_3X28540, LSAT_3X30161, LSAT_9X10741, LSAT_6X1580, LSAT_1X87220, LSAT_5X95321, LSAT_1X11160, LSAT_3X70920, LSAT_6X116360, LSAT_4X147020, LSAT_8X56801, LSAT_9X93860, LSAT_9X93360, LSAT_9X78860, LSAT_4X5241, LSAT_5X28440, LSAT_7X7501, LSAT_4X59260, LSAT_2X75441, LSAT_8X141361, LSAT_8X104680, LSAT_7X32901, LSAT_4X59061 -> Succinyl-CoA synthetase-like, and Tricarboxylic acid cycle
LSAT_8X162440, LSAT_8X92300, LSAT_6X100460, LSAT_8X58500, LSAT_4X46541, LSAT_3X36280, LSAT_4X184781, LSAT_9X32740, LSAT_3X28540, LSAT_3X30161, LSAT_9X10741, LSAT_6X1580, LSAT_1X87220, LSAT_5X95321, LSAT_3X70920, LSAT_6X116360, LSAT_4X147020, LSAT_8X56801, LSAT_9X93860, LSAT_9X93360, LSAT_9X78860, LSAT_4X5241, LSAT_5X28440, LSAT_4X59260, LSAT_2X75441, LSAT_7X32901 -> Succinyl-CoA synthetase-like, and Tricarboxylic acid cycle enzyme complex
LSAT_4X46541, LSAT_4X184781, LSAT_3X28540, LSAT_6X1580, LSAT_1X87220, LSAT_3X70920, LSAT_6X116360, LSAT_9X93860, LSAT_9X78860, LSAT_4X5241, LSAT_2X75441 -> ATP citrate synthase activity, and Citrate metabolic process
LSAT_4X46541, LSAT_6X1580, LSAT_9X93860, LSAT_9X78860, LSAT_4X5241 -> ATP citrate synthase activity, and Citrate synthase, eukaryotic-type
LSAT_8X162440, LSAT_8X92300, LSAT_6X100460, LSAT_8X58500, LSAT_3X36280, LSAT_9X32740, LSAT_3X30161, LSAT_9X10741, LSAT_5X95321, LSAT_8X56801, LSAT_9X93360, LSAT_5X28440, LSAT_4X59260 -> succinate-CoA ligase complex, and Dihydrolipoamide succinyltransferase
LSAT_8X92300, LSAT_8X58500, LSAT_3X36280, LSAT_3X30161, LSAT_9X10741, LSAT_5X95321, LSAT_9X93360, LSAT_4X59260 -> Tricarboxylic acid cycle enzyme complex
LSAT_8X164740, LSAT_4X23921, LSAT_0X30740, LSAT_4X150721, LSAT_9X5500 -> Succinate dehydrogenase activity
LSAT_6X23561, LSAT_4X18420, LSAT_5X140620, LSAT_7X74640, LSAT_5X147281, LSAT_4X101, LSAT_4X2180, LSAT_1X23661, LSAT_3X49320, LSAT_6X69280, LSAT_9X21841, LSAT_7X28120, LSAT_6X70560, LSAT_1X81840, LSAT_5X105621, LSAT_0X11461, LSAT_4X134540, LSAT_8X92940, LSAT_3X24121, LSAT_8X39180, LSAT_4X29381, LSAT_6X114321, LSAT_2X76020, LSAT_3X31601, LSAT_5X135560, LSAT_1X40281, LSAT_8X101580, LSAT_1X106501, LSAT_1X9280, LSAT_0X11040, LSAT_0X10961, LSAT_2X75740, LSAT_5X23680, LSAT_3X140821, LSAT_2X48100, LSAT_8X146120, LSAT_1X10500, LSAT_3X117300, LSAT_2X94660, LSAT_7X19781, LSAT_7X86481 -> Signaling by Retinoic Acid, and Dihydrolipoyl dehydrogenase complex
LSAT_6X23561, LSAT_4X18420, LSAT_5X140620, LSAT_7X74640, LSAT_5X147281, LSAT_4X101, LSAT_4X2180, LSAT_1X23661, LSAT_3X49320, LSAT_6X69280, LSAT_9X21841, LSAT_7X28120, LSAT_1X81840, LSAT_5X105621, LSAT_0X11461, LSAT_4X134540, LSAT_3X24121, LSAT_8X39180, LSAT_4X29381, LSAT_6X114321, LSAT_2X76020, LSAT_3X31601, LSAT_5X135560, LSAT_1X40281, LSAT_8X101580, LSAT_1X106501, LSAT_1X9280, LSAT_0X10961, LSAT_2X75740, LSAT_5X23680, LSAT_3X140821, LSAT_2X48100, LSAT_8X146120, LSAT_1X10500, LSAT_7X86481 -> acetyl-CoA biosynthetic process from pyruvate, and Dihydrolipoyl dehydrogenase complex
LSAT_4X18420, LSAT_5X140620, LSAT_7X74640, LSAT_5X147281, LSAT_4X101, LSAT_1X23661, LSAT_3X49320, LSAT_6X69280, LSAT_9X21841, LSAT_7X28120, LSAT_1X81840, LSAT_5X105621, LSAT_4X134540, LSAT_3X24121, LSAT_8X39180, LSAT_4X29381, LSAT_6X114321, LSAT_2X76020, LSAT_3X31601, LSAT_5X135560, LSAT_1X40281, LSAT_1X106501, LSAT_1X9280, LSAT_0X10961, LSAT_2X75740, LSAT_3X140821, LSAT_2X48100, LSAT_8X146120, LSAT_1X10500, LSAT_7X86481 -> acetyl-CoA biosynthetic process from pyruvate, and Dihydrolipoyl dehydrogenase complex
LSAT_4X18420, LSAT_7X74640, LSAT_5X147281, LSAT_3X49320, LSAT_6X69280, LSAT_7X28120, LSAT_1X81840, LSAT_3X24121, LSAT_8X39180, LSAT_4X29381, LSAT_3X31601, LSAT_5X135560, LSAT_1X40281, LSAT_1X9280, LSAT_0X10961, LSAT_2X75740, LSAT_3X140821, LSAT_2X48100, LSAT_8X146120, LSAT_1X10500 -> Signaling by Retinoic Acid, and Dihydrolipoyl dehydrogenase activity
LSAT_7X74640, LSAT_5X147281, LSAT_3X49320, LSAT_6X69280, LSAT_7X28120, LSAT_8X39180, LSAT_4X29381, LSAT_3X31601, LSAT_5X135560, LSAT_1X40281, LSAT_0X10961, LSAT_2X75740, LSAT_3X140821, LSAT_8X146120, LSAT_1X10500 -> Signaling by Retinoic Acid, and Dihydrolipoamide dehydrogenase
LSAT_6X69280, LSAT_3X31601, LSAT_5X135560, LSAT_1X40281, LSAT_0X10961, LSAT_2X75740, LSAT_3X140821, LSAT_8X146120 -> Pyruvate, and Dihydrolipoamide dehydrogenase
LSAT_7X74640, LSAT_5X147281, LSAT_3X49320, LSAT_7X28120, LSAT_8X39180, LSAT_4X29381, LSAT_1X10500 -> acetyl-CoA biosynthetic process from pyruvate
LSAT_4X18420, LSAT_1X81840, LSAT_3X24121, LSAT_1X9280, LSAT_2X48100 -> Mitochondrial tricarboxylic acid cycle enzyme complex, and Dihydrolipoyllysine-residue (2-methylpropanoyl)transferase activity
LSAT_4X101, LSAT_1X23661, LSAT_9X21841, LSAT_5X105621, LSAT_6X114321, LSAT_7X86481 -> acetyl-CoA biosynthetic process from pyruvate, and Transketolase, pyrimidine binding domain
LSAT_9X67180, LSAT_1X1860, LSAT_5X5360, LSAT_9X8381, LSAT_9X119600, LSAT_5X104560, LSAT_5X104540, LSAT_5X104520, LSAT_4X76880, LSAT_1X19821, LSAT_1X29241, LSAT_9X55140, LSAT_3X24720, LSAT_2X109480, LSAT_1X53981, LSAT_8X114001, LSAT_8X102680, LSAT_1X50000, LSAT_6X26180, LSAT_2X97861, LSAT_6X95760, LSAT_5X113161 -> Elongation factor, and Translationally controlled tumour protein (TCTP) domain
LSAT_9X84221, LSAT_3X78841, LSAT_5X40140, LSAT_5X158281, LSAT_2X111381, LSAT_8X140081 -> Mixed, incl. Citrate synthase activity, and Interconversion of 2-oxoglutarate and 2-hydroxyglutarate
LSAT_4X43761, LSAT_6X18741, LSAT_9X100240, LSAT_3X740, LSAT_8X141241, LSAT_2X133660, LSAT_6X3021, LSAT_5X33281, LSAT_3X85260, LSAT_3X120581, LSAT_4X183301, LSAT_9X114521, LSAT_4X108821, LSAT_6X22920, LSAT_6X106641, LSAT_2X92220, LSAT_3X67160, LSAT_0X4981, LSAT_9X45660, LSAT_5X127301, LSAT_5X82521, LSAT_7X92181, LSAT_5X103541, LSAT_2X71681, LSAT_5X51481, LSAT_1X53221, LSAT_4X26660, LSAT_7X5301, LSAT_8X17481, LSAT_8X23021, LSAT_8X38141, LSAT_5X137860, LSAT_5X32561, LSAT_7X105121, LSAT_4X92321, LSAT_7X11641, LSAT_8X96880, LSAT_8X120341, LSAT_0X10920, LSAT_2X74480, LSAT_8X31881, LSAT_6X89461, LSAT_2X82001, LSAT_1X36941, LSAT_2X102000, LSAT_2X50821, LSAT_9X36640, LSAT_3X136701, LSAT_7X103521 -> Carbon fixation in photosynthetic organisms, and Isocitrate/isopropylmalate dehydrogenase
LSAT_4X43761, LSAT_9X100240, LSAT_8X141241, LSAT_2X133660, LSAT_5X33281, LSAT_3X85260, LSAT_3X120581, LSAT_9X114521, LSAT_4X108821, LSAT_6X22920, LSAT_6X106641, LSAT_2X92220, LSAT_0X4981, LSAT_9X45660, LSAT_5X127301, LSAT_5X51481, LSAT_7X5301, LSAT_8X17481, LSAT_8X23021, LSAT_8X38141, LSAT_5X32561, LSAT_7X11641, LSAT_8X96880, LSAT_0X10920, LSAT_8X31881, LSAT_6X89461, LSAT_2X82001, LSAT_1X36941, LSAT_2X102000, LSAT_2X50821, LSAT_9X36640, LSAT_3X136701, LSAT_7X103521 -> Malate dehydrogenase activity, and Phosphoenolpyruvate carboxykinase activity
LSAT_4X43761, LSAT_9X100240, LSAT_8X141241, LSAT_2X133660, LSAT_5X33281, LSAT_3X85260, LSAT_3X120581, LSAT_9X114521, LSAT_4X108821, LSAT_6X106641, LSAT_2X92220, LSAT_0X4981, LSAT_9X45660, LSAT_5X127301, LSAT_5X51481, LSAT_7X5301, LSAT_8X17481, LSAT_8X38141, LSAT_5X32561, LSAT_7X11641, LSAT_0X10920, LSAT_8X31881, LSAT_2X82001, LSAT_1X36941, LSAT_7X103521 -> Malate dehydrogenase activity, and Phosphoenolpyruvate carboxykinase activity
LSAT_4X43761, LSAT_9X100240, LSAT_8X141241, LSAT_5X33281, LSAT_3X85260, LSAT_3X120581, LSAT_4X108821, LSAT_6X106641, LSAT_2X92220, LSAT_9X45660, LSAT_5X127301, LSAT_5X51481, LSAT_8X17481, LSAT_8X38141, LSAT_7X11641, LSAT_8X31881, LSAT_2X82001, LSAT_1X36941, LSAT_7X103521 -> Malate dehydrogenase, active site, and Phosphoenolpyruvate carboxykinase activity
LSAT_4X43761, LSAT_9X100240, LSAT_8X141241, LSAT_5X33281, LSAT_3X120581, LSAT_4X108821, LSAT_6X106641, LSAT_5X127301, LSAT_5X51481, LSAT_8X17481, LSAT_8X38141, LSAT_8X31881, LSAT_2X82001, LSAT_7X103521 -> Phosphoenolpyruvate carboxykinase activity, and Malate dehydrogenase, active site
